Lipoprotein biosynthesis (diacylglyceryl transfer) in Enterococcus termitis

Class: Protein modification. Proteins placed by automatic annotation (unreviewed entries).

Member: phosphatidylglycerol--prolipoprotein diacylglyceryl transferase (EC 2.5.1.145). Genes: lgt (BCR25_01635, A0A1E5H6R8)
  L-cysteinyl-[prolipoprotein] + a 1,2-diacyl-sn-glycero-3-phospho-(1'-sn-glycerol) = an S-1,2-diacyl-sn-glyceryl-L-cysteinyl-[prolipoprotein] + sn-glycerol 1-phosphate + H(+) [RHEA:56712]
